Glycoside Hydrolase family GH13_33
==================================

CAZy family.
Mechanism: Retaining a
Clan: GH-H
3D Structure Status: ( β / α ) 8 barrel
Catalytic Nucleophile/Base: Asp (experimental)
Catalytic Proton Donor: Glu (experimental)
Note: New: many members have been assigned to subfamilies as described by Stam et al. (2006) Protein Eng Des Sel. 19, 555-562 (PMID: 17085431)

Activities (name, then the residues and bonds around the reacting bond, then the reactant):
EC 5.4.99.16: trehalose synthase / maltose glucosylmutase [aDGlcp 1,1 aDGlcp] a-1,4-DGlcp]
Characterized enzymes:
trehalose synthase (TreS), EC 5.4.99.16 - Stutzerimonas stutzeri CJ38; GenBank AAF26837.1; UniProt Q9LAS5